MapMan bin: Multi-process regulation > PEB protein-dependent signalling
Species: Sorghum bicolor
Database: MapMan bin assignment (PLAZA 5.0)
Identifier: 27.8
Parent bin: Multi-process regulation
Child terms with annotated genes: Multi-process regulation > PEB protein-dependent signalling > regulatory protein (PEBP) (20)

Multi-process regulation > PEB protein-dependent signalling > regulatory protein (PEBP) (20):
LOC8069174, LOC8072917, LOC8155369, LOC8080507, LOC8058182, LOC8072961, LOC8072426, LOC8070792, LOC8054807, LOC8073696, LOC8079504, LOC8074895, LOC8075576, LOC8082981, LOC8061952, LOC8079073, LOC8073810, LOC8058640, Sobic.K020800, LOC8058543
